Hectd2
Organism: Mus musculus (translated from human by orthology)
Evidence: text mining, prediction, high-throughput screens or automatic expansion of pathway diagrams; not curated as such by hand
Identifier: Q8CDU6
Protein name: Probable E3 ubiquitin-protein ligase HECTD2

Text-mined or predicted regulation:
Transcription factors without a cited paper, each regulates transcription of Hectd2: Cebpa [JASPAR, PAZAR, DoRothEA confidence C]; Ctcf, E2f1, E2f4, Egr1, Foxa1, Gata2, Gata3, Runx1, Stat1, Tfap2c [PAZAR, DoRothEA confidence D]; Ep300, Jun [ENCODE-distal]; Fos [ENCODE-distal, PAZAR, DoRothEA confidence D]